Guanine degradation in Georgenia ruanii

Class: Purine metabolism. Proteins placed by automatic annotation (unreviewed entries).

Sub-pathway: xanthine from guanine
Step 1 of 1: guanine deaminase (EC 3.5.4.3). Genes: guaD (GB882_16745, A0A7J9V2Z9)
  guanine + H2O + H(+) = xanthine + NH4(+) [RHEA:14665]
